MapMan bin: RNA processing > RNA surveillance > exosome complex > associated co-factor activities > Nuclear Exosome Targeting (NEXT) activation complex > component RBM7
Species: Sorghum bicolor
Database: MapMan bin assignment (PLAZA 5.0)
Identifier: 16.4.1.2.3.2
Parent bin: RNA processing > RNA surveillance > exosome complex > associated co-factor activities > Nuclear Exosome Targeting (NEXT) activation complex

Genes assigned to this bin (2):
- LOC110430206 (splicing factor 3B subunit 4-like)
- LOC110433766 (spliceosome-associated protein 49-like)
